# Prupe.8G164300 targets

Organism: Prunus persica
Source: PlantRegMap
Method: promoter motif matches that lie in conserved elements or pass the FunTFBS conservation filter

Targets with a functional binding site (FunTFBS) (32):
Prupe.1G265100, Prupe.6G315600, Prupe.1G123300, Prupe.2G026300, Prupe.4G014700, Prupe.1G205300, Prupe.2G211800, Prupe.5G154400, Prupe.6G151500, Prupe.8G116800, Prupe.7G204800, Prupe.2G121500, Prupe.5G030100, Prupe.1G224900, Prupe.7G004600, Prupe.6G334200, Prupe.7G148300, Prupe.2G113500, Prupe.5G035900, Prupe.1G140400, Prupe.1G083300, Prupe.1G142500, Prupe.7G253900, Prupe.7G267500, Prupe.3G193400,
Prupe.2G054000, Prupe.6G334400, Prupe.1G205400, Prupe.3G173700, Prupe.7G251700, Prupe.7G193500, Prupe.8G143400

Targets with a motif in a conserved element (105):
Prupe.1G018000 Prupe.1G039600 Prupe.1G126000 Prupe.1G135500 Prupe.1G196600 Prupe.1G264400 Prupe.1G295200 Prupe.1G373700 Prupe.1G418900 Prupe.1G425600 Prupe.1G526400 Prupe.1G585100 Prupe.2G000100 Prupe.2G028900 Prupe.2G070600 Prupe.2G080400 Prupe.2G113900 Prupe.2G135000 Prupe.2G143700 Prupe.2G184000 Prupe.2G184200 Prupe.2G269800 Prupe.2G287900 Prupe.2G288000 Prupe.2G302000
Prupe.2G306800 Prupe.2G317600 Prupe.3G004300 Prupe.3G031300 Prupe.3G032000 Prupe.3G046300 Prupe.3G059900 Prupe.3G069400 Prupe.3G074400 Prupe.3G075500 Prupe.3G080100 Prupe.3G099300 Prupe.3G146700 Prupe.3G201000 Prupe.3G215200 Prupe.3G216400 Prupe.3G236100 Prupe.3G249400 Prupe.3G261800 Prupe.3G265400 Prupe.3G311500 Prupe.4G010100 Prupe.4G014600 Prupe.4G019500 Prupe.4G082900
Prupe.4G088100 Prupe.4G112700 Prupe.4G121500 Prupe.4G139900 Prupe.4G154300 Prupe.4G212500 Prupe.4G222100 Prupe.4G280400 Prupe.5G008600 Prupe.5G021900 Prupe.5G022800 Prupe.5G022900 Prupe.5G023000 Prupe.5G023100 Prupe.5G023400 Prupe.5G050400 Prupe.5G081400 Prupe.5G112300 Prupe.5G130800 Prupe.5G183500 Prupe.5G195400 Prupe.5G197800 Prupe.5G204000 Prupe.5G219200 Prupe.5G224100
Prupe.5G233100 Prupe.6G028600 Prupe.6G031000 Prupe.6G037000 Prupe.6G086800 Prupe.6G148800 Prupe.6G182000 Prupe.6G185800 Prupe.6G235400 Prupe.6G257900 Prupe.6G271500 Prupe.6G290800 Prupe.6G293900 Prupe.6G304600 Prupe.6G327600 Prupe.6G332700 Prupe.6G337000 Prupe.6G354100 Prupe.6G354300 Prupe.7G061300 Prupe.7G116500 Prupe.7G144400 Prupe.7G147600 Prupe.7G209800 Prupe.7G245000
Prupe.8G010400 Prupe.8G010500 Prupe.8G013900 Prupe.8G061200 Prupe.8G166800
